MapMan bin: Protein modification > tyrosine sulfation > tyrosyl protein sulfotransferase
Species: Erigeron canadensis
Database: MapMan bin assignment (PLAZA 5.0)
Identifier: 18.6.1
Parent bin: Protein modification > tyrosine sulfation

Genes assigned to this bin (2):
- ECA248G3240
- ECA238G2818
